RGS7
Organism: Homo sapiens
Evidence: text mining, prediction, high-throughput screens or automatic expansion of pathway diagrams; not curated as such by hand
Identifier: P49802
Protein name: Regulator of G protein signaling 7

Text-mined or predicted regulation:
1. TNF (Tumor necrosis factor) acts on RGS7 [REACH; PMID 28890722]
2. TP53 (Cellular tumor antigen p53) regulates transcription of RGS7 [PAZAR, DoRothEA confidence D; PMID 21394211]
3. Transcription factors without a cited paper, each regulates transcription of RGS7: CTCF, E2F1, EGR1, ESR1, GATA2, GATA3, HNF4A, MITF, SPI1, STAT1 [PAZAR, DoRothEA confidence D]; FOXA1 [JASPAR, PAZAR, DoRothEA confidence C]; TFAP2C [HOCOMOCO, PAZAR, DoRothEA confidence C]
4. Phosphorylation at Ser229 by PRKCA [PhosphoNetworks]
5. Phosphorylation at Ser434 by TNF [REACH; PMID 28890722]